Autophagy - animal - Embiotoca jacksoni (black perch)
KEGG pathway eja04140
Organism: Embiotoca jacksoni (black perch) (Eukaryotes > Animals > Fishes > other Teleostei)
Genes are placed on KEGG's reference pathway by orthology. The organism may not use every step.
Class: Cellular Processes > Transport and catabolism

Autophagy (or macroautophagy) is a cellular catabolic pathway involving in protein degradation, organelle turnover, and non-selective breakdown of cytoplasmic components, which is evolutionarily conserved among eukaryotes and exquisitely regulated. This progress initiates with production of the autophagosome, a double-membrane intracellular structure of reticular origin that engulfs cytoplasmic contents and ultimately fuses with lysosomes for cargo degradation. Autophagy is regulated in response to extra- or intracellular stress and signals such as starvation, growth factor deprivation and ER stress. Constitutive level of autophagy plays an important role in cellular homeostasis and maintains quality control of essential cellular components.

Interactions and regulation (reference wiring, genes placed by orthology):
- The complex of igf1ra/138213361 [IGF1R] + ins/insb activates irs2b.
- The complex of igf1ra/138213361 [IGF1R] + ins/insb indirectly activates kras group (kras, mrasa, rras2, rras, 138205989 [HRAS], 138198127 [KRAS]).
- irs2b activates pik3cd group (pik3cd, pik3cb, pik3r3b, pik3r2, pik3r1, 138192213 [PIK3CA_B_D], 138200407 [PIK3CA_B_D], 138215283 [PIK3CA_B_D], 138194702 [PIK3R1_2_3], 138200542 [PIK3R1_2_3], 138207343 [PIK3R1_2_3]).
- pik3cd group activates Phosphatidylinositol-3,4,5-trisphosphate by phosphorylation.
- Phosphatidylinositol-3,4,5-trisphosphate activates pdpk1b.
- pdpk1b activates akt2 group (akt2, akt1, akt3b, 138195209 [AKT], 138207656 [AKT]) by phosphorylation.
- akt2 group inhibits the complex of tsc2 + tsc1a/tsc1b by phosphorylation.
- kras group indirectly activates pdpk1b.
- kras group activates raf1a.
- raf1a activates map2k1/map2k2a/map2k2b by phosphorylation.
- map2k1/map2k2a/map2k2b activates mapk3/mapk1 by phosphorylation.
- mapk3/mapk1 activates the complex of tsc2 + tsc1a/tsc1b by phosphorylation.
- ptenb/138195296 [PTEN] inhibits Phosphatidylinositol-3,4,5-trisphosphate by dephosphorylation.
- deptor/138203511 [DEPTOR] inhibits mtor.
- The complex of tbk1 + tank activates smcr8a/smcr8b by phosphorylation.
- The complex of c9orf72 + wdr41 + smcr8a/smcr8b activates rab39bb/rab42a/138196228 [RAB39B].
- rab39bb/rab42a/138196228 [RAB39B] binds GDP.
- c9orf72 binds ulk1a/ulk1b/ulk2, atg13 and rb1cc1.
- atg13 activates atg9a/atg9b, atg14 and vmp1/138196708 [VMP1].
- atg13 binds rb1cc1 and atg101.
- rb1cc1 activates atg16l1/138212668 [ATG16L2].
- vmp1/138196708 [VMP1] activates becn1.
- becn1 activates nrbf2b and pik3c3.
- nrbf2b activates pik3c3.
- pik3c3 activates 1-Phosphatidyl-D-myo-inositol by phosphorylation.
- atg14 activates nrbf2b.
- atg14 binds becn1.
- ulk1a/ulk1b/ulk2 activates atg2b/atg2a, rb1cc1, atg13, becn1 and smcr8a/smcr8b by phosphorylation.
- ulk1a/ulk1b/ulk2 activates atg14.
- ulk1a/ulk1b/ulk2 binds atg101.
- atg2b/atg2a binds wipi2 group (wipi2, wipi1, wdr45b, wdr45, 138202150 [WIPI1_2]).
- wipi2 group activates atg16l1/138212668 [ATG16L2].
- rab39bb/rab42a/138196228 [RAB39B] binds GTP.
- rab39bb/rab42a/138196228 [RAB39B] activates sqstm1.
- hif1aa/epas1a/hif1al indirectly activates ddit4/138195310 [DDIT4] and 138195277 [BNIP3]/138210516 [BNIP3].
- 138195277 [BNIP3]/138210516 [BNIP3] inhibits the complex of bcl2b/138215452 [BCL2] + bcl2l1/138203577 [BCL2L1].
- The complex of bcl2b/138215452 [BCL2] + bcl2l1/138203577 [BCL2L1] inhibits becn1.
- ddit4/138195310 [DDIT4] activates the complex of tsc2 + tsc1a/tsc1b.
- prkcda/138198150 [PRKCD] activates mapk8a group (mapk8a, mapk8b, mapk10, mapk9).
- mapk8a group inhibits the complex of bcl2b/138215452 [BCL2] + bcl2l1/138203577 [BCL2L1] by phosphorylation.
- The complex of rraga + rragca/rragcb/138200678 [RRAGC_D] activates the complex of rptor + deptor/138203511 [DEPTOR] + mtor + akt1s1 + mlst8.
- The complex of rptor + deptor/138203511 [DEPTOR] + mtor + akt1s1 + mlst8 activates igbp1 and rps6kb1a/rps6kb1b/138208166 [RPS6KB].
- The complex of rptor + deptor/138203511 [DEPTOR] + mtor + akt1s1 + mlst8 inhibits ulk1a/ulk1b/ulk2 and atg13 by phosphorylation.
- rps6kb1a/rps6kb1b/138208166 [RPS6KB] indirectly inhibits irs2b.
- igbp1 activates ppp2cab/138194716 [PPP2C]/138211338 [PPP2C].
- ppp2cab/138194716 [PPP2C]/138211338 [PPP2C] inhibits ulk1a/ulk1b/ulk2 by dephosphorylation.
- mlst8 binds mtor.
- stk11 activates prkaa2/prkaa1 by phosphorylation.
- prkaa2/prkaa1 activates the complex of tsc2 + tsc1a/tsc1b by phosphorylation.
- prkaa2/prkaa1 inhibits rptor by phosphorylation.
- rptor binds mtor.
- 138206533 [CAMKK2] activates prkaa2/prkaa1 by phosphorylation.
- map3k7/138194643 [MAP3K7] activates prkaa2/prkaa1 by phosphorylation.
- prkacaa group (prkacaa, prkacba, prkacbb, 138209658 [PKA]) inhibits prkaa2/prkaa1, ulk1a/ulk1b/ulk2, atg13 and gabarapl2 group (gabarapl2, map1lc3c, map1lc3a, map1lc3cl, map1lc3b, 138194096 [GABARAP], 138210567 [GABARAP], 138213875 [GABARAP]) by phosphorylation.
- prkacaa group activates akt1s1 by phosphorylation.
- akt1s1 inhibits mtor and rptor.
- itpr1b/138201725 [ITPR1] inhibits becn1.
- traf6 activates ulk1a/ulk1b/ulk2 by ubiquitination.
- tp53inp2b activates vmp1/138196708 [VMP1] and gabarapl2 group.
- stx17 activates atg14.
- supt20h activates atg9a/atg9b.
- sh3glb1a/138200162 [SH3GLB1] activates uvrag and atg9a/atg9b.
- uvrag indirectly inhibits atg14.
- uvrag activates rubcn and becn1.
- rubcn indirectly inhibits pik3c3.
- ern1/ern2 indirectly activates mapk8a group.
- eif2ak3 activates eif2s1b by phosphorylation.
- eif2ak4 activates eif2s1b by phosphorylation.
- dapk3 group (dapk3, dapk2b, dapk2a, dapk1, 138214331 [DAPK]) activates becn1 by phosphorylation.
- badb inhibits the complex of bcl2b/138215452 [BCL2] + bcl2l1/138203577 [BCL2L1].
- hmgb1b/138196318 [HMGB1] activates becn1.
- pik3r4 activates pik3c3.
- mtmr4/mtmr3 inhibits 1-Phosphatidyl-1D-myo-inositol 3-phosphate by dephosphorylation.
- 1-Phosphatidyl-1D-myo-inositol 3-phosphate activates wipi2 group.
- mtmr14 inhibits 1-Phosphatidyl-1D-myo-inositol 3-phosphate by dephosphorylation.
- atg7 activates atg12 and gabarapl2 group.
- atg12 binds atg5.
- atg10 activates atg12.
- atg16l1/138212668 [ATG16L2] binds the complex of atg5 + atg12.
- rab33ba/138201082 [RAB33B]/138208193 [RAB33B] activates atg16l1/138212668 [ATG16L2].
- The complex of atg12 + atg5 + atg16l1/138212668 [ATG16L2] activates atg3.
- The complex of atg12 + atg5 + atg16l1/138212668 [ATG16L2] indirectly activates gabarapl2 group.
- atg3 activates gabarapl2 group.
- prkcq indirectly activates gabarapl2 group.
- atg4b group (atg4b, atg4c, atg4da, 138198170 [ATG4]) activates gabarapl2 group.
- 138201280 [CFLAR] inhibits atg3.
- Phosphatidylethanolamine binds gabarapl2 group.
- gabarapl2 group binds sqstm1 group (sqstm1, nbr1a, nbr1b, optn, calcoco2, tax1bp1b, tax1bp1a, wdfy3).
- sqstm1 group binds rps27a/ubb/138208568 [UBB_C].
- stx17 binds snap29.
- snap29 binds 138208343 [VAMP8].
- ykt6 binds snap29.
- snap29 binds stx7l.
- gabarapl2 group binds epg5, plekhm1, vps11 group (vps11, vps16, vps18, vps33a, vps39, vps41) and birc6.
- epg5 binds 138199116 [RAB7A]/138201163 [RAB7A]/138203767 [RAB7A].
- vps11 group binds 138199116 [RAB7A]/138201163 [RAB7A]/138203767 [RAB7A].
- plekhm1 binds 138199116 [RAB7A]/138201163 [RAB7A]/138203767 [RAB7A].

Genes:
- pik3c3 (138215631): (RefSeq) phosphatidylinositol 3-kinase catalytic subunit type 3 isoform X1 [K00914; EC 2.7.1.137]
- 138192213: phosphatidylinositol 4,5-bisphosphate 3-kinase catalytic subunit alpha isoform [K00922; EC 2.7.1.153]
- pik3cd (138192793): (RefSeq) phosphatidylinositol 4,5-bisphosphate 3-kinase catalytic subunit delta isoform [K00922; EC 2.7.1.153]
- pik3cb (138197029): (RefSeq) phosphatidylinositol 4,5-bisphosphate 3-kinase catalytic subunit beta isoform [K00922; EC 2.7.1.153]
- 138200407: phosphatidylinositol 4,5-bisphosphate 3-kinase catalytic subunit alpha isoform-like [K00922; EC 2.7.1.153]
- 138215283: phosphatidylinositol 4,5-bisphosphate 3-kinase catalytic subunit alpha isoform-like isoform X1 [K00922; EC 2.7.1.153]
- 138195296: phosphatidylinositol 3,4,5-trisphosphate 3-phosphatase and dual-specificity protein phosphatase PTEN isoform X1 [K01110; EC 3.1.3.16, 3.1.3.48, 3.1.3.67]
- ptenb (138204559): (RefSeq) phosphatidylinositol 3,4,5-trisphosphate 3-phosphatase and dual-specificity protein phosphatase PTEN [K01110; EC 3.1.3.16, 3.1.3.48, 3.1.3.67]
- ctsba (138213238): cathepsin B [K01363; EC 3.4.22.1]
- cts12 (138198896): (RefSeq) digestive cysteine proteinase 2 [K01365; EC 3.4.22.15]
- ctsl.1 (138200042): (RefSeq) cathepsin L.1 [K01365; EC 3.4.22.15]
- ctsla (138215991): (RefSeq) cathepsin La isoform X1 [K01365; EC 3.4.22.15]
- ctsd (138192309): (RefSeq) cathepsin D [K01379; EC 3.4.23.5]
- napsa (138198295): (RefSeq) napsin-A [K01379; EC 3.4.23.5]
- badb (138204129): Bcl-2-antagonist of cell death [K02158]
- bcl2b (138202976): apoptosis regulator Bcl-2 [K02161]
- 138215452: apoptosis regulator Bcl-2 [K02161]
- 138194702: phosphoinositide-3-kinase regulatory subunit alpha/beta/delta [K02649]
- pik3r3b (138200334): phosphoinositide-3-kinase regulatory subunit alpha/beta/delta [K02649]
- 138200542: phosphoinositide-3-kinase regulatory subunit alpha/beta/delta [K02649]
- pik3r2 (138202775): phosphoinositide-3-kinase regulatory subunit alpha/beta/delta [K02649]
- pik3r1 (138204876): phosphoinositide-3-kinase regulatory subunit alpha/beta/delta [K02649]
- 138207343: phosphoinositide-3-kinase regulatory subunit alpha/beta/delta [K02649]
- 138205989: GTPase HRas [K02833]
- rps27a (138215214): ubiquitin-small subunit ribosomal protein S27Ae [K02977]
- traf6 (138208093): TNF receptor-associated factor 6 [K03175; EC 2.3.2.27]
- eif2s1b (138205581): translation initiation factor 2 subunit 1 [K03237]
- prkacaa (138197916): (RefSeq) protein kinase, cAMP-dependent, catalytic, alpha, genome duplicate a isoform X1 [K04345; EC 2.7.11.11]
- prkacba (138198539): (RefSeq) protein kinase, cAMP-dependent, catalytic, beta a isoform X1 [K04345; EC 2.7.11.11]
- prkacbb (138203011): (RefSeq) protein kinase, cAMP-dependent, catalytic, beta b isoform X1 [K04345; EC 2.7.11.11]
- 138209658: cAMP-dependent protein kinase catalytic subunit alpha [K04345; EC 2.7.11.11]
- raf1a (138192592): (RefSeq) raf-1 proto-oncogene, serine\/threonine kinase a isoform X1 [K04366; EC 2.7.11.1]
- map2k1 (138205751): (RefSeq) dual specificity mitogen-activated protein kinase kinase 1 [K04368; EC 2.7.12.2]
- map2k2a (138198672): (RefSeq) dual specificity mitogen-activated protein kinase kinase 2a [K04369; EC 2.7.12.2]
- map2k2b (138202834): (RefSeq) dual specificity mitogen-activated protein kinase kinase 2b [K04369; EC 2.7.12.2]
- mapk3 (138198379): mitogen-activated protein kinase 3 [K04371; EC 2.7.11.24]
- mapk1 (138215742): mitogen-activated protein kinase 1 [K04371; EC 2.7.11.24]
- 138194716: serine\/threonine-protein phosphatase 2A catalytic subunit beta isoform [K04382; EC 3.1.3.16]
- 138211338: serine\/threonine-protein phosphatase 2A catalytic subunit alpha isoform-like [K04382; EC 3.1.3.16]
- ppp2cab (138213634): (RefSeq) serine\/threonine-protein phosphatase 2A catalytic subunit alpha isoform [K04382; EC 3.1.3.16]
- 138194643: mitogen-activated protein kinase kinase kinase 7-like [K04427; EC 2.7.11.25]
- map3k7 (138205583): mitogen-activated protein kinase kinase kinase 7 isoform X1 [K04427; EC 2.7.11.25]
- mapk8a (138195395): mitogen-activated protein kinase 8 isoform X1 [K04440; EC 2.7.11.24]
- mapk8b (138202248): mitogen-activated protein kinase 8 isoform X1 [K04440; EC 2.7.11.24]
- mapk10 (138210882): mitogen-activated protein kinase 10 isoform X1 [K04440; EC 2.7.11.24]
- mapk9 (138211006): mitogen-activated protein kinase 9 isoform X1 [K04440; EC 2.7.11.24]
- 138195209: RAC-gamma serine\/threonine-protein kinase isoform X1 [K04456; EC 2.7.11.1]
- akt2 (138197153): (RefSeq) RAC-beta serine\/threonine-protein kinase [K04456; EC 2.7.11.1]
- akt1 (138199796): (RefSeq) RAC-alpha serine\/threonine-protein kinase isoform X1 [K04456; EC 2.7.11.1]
- 138207656: RAC-beta serine\/threonine-protein kinase-like [K04456; EC 2.7.11.1]
- akt3b (138208632): (RefSeq) RAC-gamma serine\/threonine-protein kinase [K04456; EC 2.7.11.1]
- ins (138194919): insulin [K04526]
- insb (138211340): insulin [K04526]
- 138203577: Bcl-2-like 1 (apoptosis regulator Bcl-X) [K04570]
- bcl2l1 (138210148): bcl-2-like protein 1 [K04570]
- rps6kb1a (138196709): (RefSeq) ribosomal protein S6 kinase beta-1 isoform X1 [K04688; EC 2.7.11.1]
- rps6kb1b (138197096): (RefSeq) ribosomal protein S6 kinase beta-1 isoform X1 [K04688; EC 2.7.11.1]
- 138208166: ribosomal protein S6 kinase beta-2-like [K04688; EC 2.7.11.1]
- 138201280: CASP8 and FADD-like apoptosis regulator [K04724]
- 138201725: inositol 1,4,5-triphosphate receptor type 1 [K04958]
- itpr1b (138205866): inositol 1,4,5-trisphosphate-gated calcium channel ITPR1 isoform X1 [K04958]
- igf1ra (138206678): (RefSeq) insulin-like growth factor 1a receptor isoform X1 [K05087; EC 2.7.10.1]
- 138213361: insulin-like growth factor 1 receptor [K05087; EC 2.7.10.1]
- tbk1 (138192186): serine/threonine-protein kinase TBK1 [K05410; EC 2.7.11.10]
- 138198150: protein kinase C delta type-like [K06068; EC 2.7.11.13]
- prkcda (138201204): protein kinase C, delta a isoform X1 [K06068; EC 2.7.11.13]
- pdpk1b (138202093): (RefSeq) 3-phosphoinositide-dependent protein kinase 1 isoform X1 [K06276; EC 2.7.11.1]
- lamp1b (138201021): lysosomal-associated membrane protein 1/2 [K06528]
- lamp2 (138210972): lysosomal-associated membrane protein 1/2 [K06528]
- lamp1a (138212913): lysosomal-associated membrane protein 1/2 [K06528]
- irs2b (138200985): insulin receptor substrate 2 [K07187]
- prkaa2 (138198874): (RefSeq) 5'-AMP-activated protein kinase catalytic subunit alpha-2 isoform X1 [K07198; EC 2.7.11.31]
- prkaa1 (138209956): (RefSeq) 5'-AMP-activated protein kinase catalytic subunit alpha-1 [K07198; EC 2.7.11.31]
- mtor (138192676): (RefSeq) serine\/threonine-protein kinase mTOR isoform X1 [K07203; EC 2.7.11.1]
- rptor (138209491): regulatory associated protein of mTOR [K07204]
- tsc1a (138195687): tuberous sclerosis 1 [K07206]
- tsc1b (138205612): tuberous sclerosis 1 [K07206]
- tsc2 (138192416): tuberous sclerosis 2 [K07207]
- stk11 (138202845): (RefSeq) serine\/threonine-protein kinase STK11 [K07298; EC 2.7.11.1]
- 138206533: calcium\/calmodulin-dependent protein kinase kinase 2 isoform X1 [K07359; EC 2.7.11.17]
- 138198127: GTPase KRas [K07827]
- kras (138205776): GTPase KRas [K07827]
- rras2 (138213093): Ras-related protein R-Ras2 [K07830]
- rras (138215500): Ras-related protein R-Ras2 [K07830]
- mrasa (138201351): Ras-related protein M-Ras [K07831]
- 138199116: ras-related protein rab7-like [K07897; EC 3.6.5.2]
- 138201163: ras-related protein rab7 [K07897; EC 3.6.5.2]
- 138203767: ras-related protein rab7 [K07897; EC 3.6.5.2]
- 138201082: ras-related protein Rab-33B [K07920]
- 138208193: ras-related protein Rab-33B-like [K07920]
- rab33ba (138211374): RAB33B, member RAS oncogene family a [K07920]
- 138196228: Ras-related protein Rab-39B [K07925]
- rab39bb (138203936): Ras-related protein Rab-39B [K07925]
- rab42a (138215090): Ras-related protein Rab-39B [K07925]
- mlst8 (138202183): target of rapamycin complex subunit LST8 [K08266]
- hif1aa (138199944): hypoxia-inducible factor 1 alpha [K08268]
- epas1a (138204809): hypoxia-inducible factor 1 alpha [K08268]
- hif1al (138205247): hypoxia-inducible factor 1 alpha [K08268]
- ulk2 (138208528): (RefSeq) serine\/threonine-protein kinase ULK2 [K08269; EC 2.7.11.1]
- 138195310: DNA-damage-inducible transcript 4 [K08270]
- ddit4 (138201872): DNA-damage-inducible transcript 4 [K08270]
- atg13 (138206957): autophagy-related protein 13 [K08331]
- pik3r4 (138194820): (RefSeq) phosphoinositide 3-kinase regulatory subunit 4 [K08333; EC 2.7.11.1]
- becn1 (138201933): beclin [K08334]
- atg12 (138194117): ubiquitin-like protein ATG12 [K08336]
- atg7 (138196320): ubiquitin-like modifier-activating enzyme ATG7 [K08337]
- atg5 (138213684): autophagy protein 5 isoform X1 [K08339]
- 138194096: GABA(A) receptor-associated protein [K08341]
- gabarapl2 (138205945): gamma-aminobutyric acid receptor-associated protein-like 2 [K08341]
- 138210567: GABA(A) receptor-associated protein [K08341]
- 138213875: GABA(A) receptor-associated protein [K08341]
- 138198170: cysteine protease ATG4 [K08342; EC 3.4.22.-]
- atg4b (138199025): cysteine protease ATG4 [K08342; EC 3.4.22.-]
- atg4c (138200455): cysteine protease ATG4 [K08342; EC 3.4.22.-]
- atg4da (138209281): cysteine protease ATG4 [K08342; EC 3.4.22.-]
- atg3 (138213943): ubiquitin-like-conjugating enzyme ATG3 [K08343]
- stx7l (138203529): syntaxin 7 [K08488]
- stx17 (138194270): syntaxin 17 [K08491]
- snap29 (138192001): synaptosomal-associated protein 29 [K08509]
- 138208343: vesicle-associated membrane protein 8-like [K08512]
- ykt6 (138191489): synaptobrevin homolog YKT6 [K08516]
- ubb (138196671): ubiquitin B/C [K08770]
- 138208568: ubiquitin B/C [K08770]
- dapk3 (138203141): (RefSeq) death-associated protein kinase 3 [K08803; EC 2.7.11.1]
- dapk2b (138206614): (RefSeq) death-associated protein kinase 2 isoform X1 [K08803; EC 2.7.11.1]
- dapk2a (138213808): (RefSeq) death-associated protein kinase 2a [K08803; EC 2.7.11.1]
- 138214331: death-associated protein kinase 2 [K08803; EC 2.7.11.1]
- dapk1 (138215770): (RefSeq) death-associated protein kinase 1 [K08803; EC 2.7.11.1]
- ern1 (138194779): (RefSeq) serine\/threonine-protein kinase\/endoribonuclease IRE1 [K08852; EC 2.7.11.1, 3.1.26.-]
- ern2 (138209218): (RefSeq) serine\/threonine-protein kinase\/endoribonuclease IRE1 [K08852; EC 2.7.11.1, 3.1.26.-]
- eif2ak3 (138205097): (RefSeq) eukaryotic translation initiation factor 2-alpha kinase 3 [K08860; EC 2.7.11.1]
- map1lc3c (138208779): microtubule-associated proteins 1A/1B light chain 3C [K10435]
- map1lc3a (138210489): microtubule-associated proteins 1A/1B light chain 3A [K10435]
- map1lc3cl (138211332): microtubule-associated proteins 1A/1B light chain 3C [K10435]
- map1lc3b (138212377): microtubule-associated proteins 1A/1B light chain 3B [K10435]
- birc6 (138193689): (RefSeq) baculoviral IAP repeat-containing protein 6 isoform X1 [K10586; EC 2.3.2.23]
- 138196318: high mobility group protein B1 [K10802]
- hmgb1b (138205327): high mobility group protein B1 [K10802]
- sh3glb1a (138199364): endophilin-B1 [K11248]
- 138200162: endophilin-B1 [K11248]
- tank (138200820): TRAF family member-associated NF-kappa-B activator isoform X1 [K12650]
- sqstm1 (138212797): sequestosome 1 [K14381]
- 138195277: BCL2/adenovirus E1B 19 kDa protein-interacting protein 3-like [K15464]
- 138210516: BCL2/adenovirus E1B 19 kDa protein-interacting protein 3 [K15464]
- akt1s1 (138207797): proline-rich AKT1 substrate 1 [K16184]
- rraga (138196580): Ras-related GTP-binding protein A/B [K16185]
- rragca (138193691): Ras-related GTP-binding protein C/D [K16186]
- 138200678: Ras-related GTP-binding protein C/D [K16186]
- rragcb (138214281): Ras-related GTP-binding protein C/D [K16186]
- eif2ak4 (138199809): (RefSeq) eIF-2-alpha kinase GCN2 isoform X1 [K16196; EC 2.7.11.1]
- rb1cc1 (138203034): RB1-inducible coiled-coil protein 1 [K17589]
- igbp1 (138215469): immunoglobulin-binding protein 1 [K17606]
- atg10 (138195825): ubiquitin-like-conjugating enzyme ATG10 [K17888]
- atg14 (138200220): beclin 1-associated autophagy-related key regulator [K17889]
- atg16l1 (138212642): LOW QUALITY PROTEIN: autophagy-related protein 16-1 [K17890]
- atg2b (138199871): autophagy-related protein 2 [K17906]
- atg2a (138211106): autophagy-related protein 2 [K17906]
- atg9a (138200104): autophagy-related protein 9 [K17907]
- atg9b (138203046): autophagy-related protein 9 [K17907]
- wipi2 (138198281): autophagy-related protein 18 [K17908]
- 138202150: autophagy-related protein 18 [K17908]
- wipi1 (138214226): autophagy-related protein 18 [K17908]
- nbr1a (138204710): next to BRCA1 gene 1 protein [K17987]
- nbr1b (138214212): next to BRCA1 gene 1 protein [K17987]
- prkcq (138192443): (RefSeq) protein kinase C theta type isoform X1 [K18052; EC 2.7.11.13]
- mtmr4 (138196703): (RefSeq) phosphatidylinositol-3,5-bisphosphate 3-phosphatase MTMR4 isoform X1 [K18082; EC 3.1.3.48, 3.1.3.64, 3.1.3.95]
- mtmr3 (138208309): (RefSeq) myotubularin-related protein 3 isoform X1 [K18082; EC 3.1.3.48, 3.1.3.64, 3.1.3.95]
- mtmr14 (138212952): (RefSeq) phosphatidylinositol-3,5-bisphosphate 3-phosphatase MTMR14 isoform X1 [K18086; EC 3.1.3.64, 3.1.3.95]
- rubcn (138200609): run domain Beclin-1 interacting and cysteine-rich containing protein [K19330]
- atg101 (138196721): autophagy-related protein 101 [K19730]
- optn (138202523): optineurin [K19946]
- vps11 (138207666): vacuolar protein sorting-associated protein 11 [K20179]
- vps16 (138207114): vacuolar protein sorting-associated protein 16 [K20180]
- vps18 (138203538): vacuolar protein sorting-associated protein 18 [K20181]
- vps33a (138215713): vacuolar protein sorting-associated protein 33A [K20182]
- vps39 (138205065): Vam6/Vps39-like protein vacuolar protein sorting-associated protein 39 [K20183]
- vps41 (138204384): vacuolar protein sorting-associated protein 41 [K20184]
- deptor (138194429): DEP domain-containing mTOR-interacting protein [K20402]
- 138203511: DEP domain-containing mTOR-interacting protein [K20402]
- 138212668: autophagy-related protein 16-2 [K20868]
- supt20h (138196339): transcription factor SPT20 homolog [K21245]
- nrbf2b (138209798): nuclear receptor-binding factor 2 [K21246]
- tp53inp2b (138192703): tumor protein p53-inducible nuclear protein 2 [K21247]
- 138196708: vacuole membrane protein 1 [K21248]
- vmp1 (138197098): vacuole membrane protein 1 [K21248]
- uvrag (138196726): UV radiation resistance-associated gene protein [K21249]
- tax1bp1b (138194326): Tax1-binding protein 1 [K21347]
- tax1bp1a (138214453): Tax1-binding protein 1 [K21347]
- calcoco2 (138204677): calcium-binding and coiled-coil domain-containing protein 2 [K21348]
- ulk1a (138191707): (RefSeq) serine\/threonine-protein kinase ULK1a isoform X1 [K21357; EC 2.7.11.1]
- ulk1b (138206352): (RefSeq) serine\/threonine-protein kinase ULK1 isoform X1 [K21357; EC 2.7.11.1]
- wdfy3 (138210260): WD repeat and FYVE domain-containing protein 3 [K22262]
- wdr45b (138202328): WD repeat-containing protein 45 [K22991]
- wdr45 (138208745): WD repeat-containing protein 45 [K22991]
- plekhm1 (138204719): pleckstrin homology domain-containing family M member 1 [K23282]
- c9orf72 (138212556): guanine nucleotide exchange protein C9orf72 [K23609]
- wdr41 (138207614): WD repeat-containing protein 41 [K23610]
- smcr8a (138198265): guanine nucleotide exchange protein SMCR8 [K23611]
- smcr8b (138208890): guanine nucleotide exchange protein SMCR8 [K23611]
- epg5 (138215889): ectopic P granules protein 5 [K23883]
